# Secondary Metabolites: Isoprenoid Biosynthesis (Nonmevalonate Pathway) (SMP0448835)

Organism: Cedecea davisae DSM 4568
Category: Metabolite Pathway / Metabolic
Propagated by homology from SMP0000991

## Description
The biosynthesis of isoprenoids starts with a D-glyceraldehyde 3-phosphate interacting with a hydrogen ion through a 1-deoxyxylulose-5-phosphate synthase resulting in a carbon dioxide and 1-Deoxy-D-xylulose. The latter compound then interacts with a hydrogen ion through a NADPH driven 1-deoxy-D-xylulose 5-phosphate reductoisomerase resulting in a NADP and a 2-C-methyl-D-erythritol 4-phosphate. The latter compound then interacts with a cytidine triphosphate and a hydrogen ion through a 4-diphosphocytidyl-2C-methyl-D-erythritol synthase resulting in a pyrophosphate and a 4-(cytidine 5'-diphospho)-2-C-methyl-D-erythritol. The latter compound is then phosphorylated through an ATP driven 4-diphosphocytidyl-2-C-methylerythritol kinase resulting in a release of an ADP, a hydrogen ion and a 2-phospho-4-(cytidine 5'-diphospho)-2-C-methyl-D-erythritol. The latter compound then interacts with a 2C-methyl-D-erythritol 2,4-cyclodiphosphate synthase resulting in the release of a 2-C-methyl-D-erythritol-2,4-cyclodiphosphate resulting in the release of a cytidine monophosphate and 2-C-methyl-D-erythritol-2,4-cyclodiphosphate. The latter compound then interacts with a reduced flavodoxin through a 1-hydroxy-2-methyl-2-(E)-butenyl 4-diphosphate synthase resulting in the release of a water molecule, a hydrogen ion, an oxidized flavodoxin and a 1-hydroxy-2-methyl-2-(E)-butenyl 4-diphosphate. The compound 1-hydroxy-2-methyl-2-(E)-butenyl 4-diphosphate can interact with an NADPH,a hydrogen ion through a 1-hydroxy-2-methyl-2-(E)-butenyl 4-diphosphate reductase resulting in a NADP, a water molecule and either a Dimethylallylpyrophosphate or a Isopentenyl pyrophosphate. These two last compounds can be are isomers that can be produced through a isopentenyl diphosphate isomerase. Dimethylallylpyrophosphate interacts with the isopentenyl pyrophosphate through a geranyl diphosphate synthase / farnesyl diphosphate synthase resulting in a pyrophosphate and a geranyl--PP. The latter compound interacts with a Isopentenyl pyrophosphate through a geranyl diphosphate synthase / farnesyl diphosphate synthase resulting in the release of a pyrophosphate and a farnesyl pyrophosphate. The latter compound interacts with isopentenyl pyrophosphate either through a undecaprenyl diphosphate synthase resulting in a release of a pyrophosphate and a di-trans,octa-cis-undecaprenyl diphosphate or through a octaprenyl diphosphate synthase resulting in a pyrophosphate and an octaprenyl diphosphate

## Proteins
Pyruvate dehydrogenase

## Genes in the diagram
HMPREF0201_03173, glpB, ispD, ispE, ispF, HMPREF0201_03322, hemA, HMPREF0201_03185

## Compounds and other labels in the diagram
1-Deoxy-D-xylulose 5-phosphate; 1-hydroxy-2-methyl-2-(E)-butenyl 4-diphosphate;  2-C-Methyl-D-erythritol-2,4-cyclodiphosphate; 2-C-methyl-D-erythritol 4-phosphate; 2-phospho-4-(cytidine 5'-diphospho)-2-C-methyl-D-erythritol; 4-(cytidine 5'-diphospho)-2-C-methyl-D-erythritol; 4Fe-4S; Adenosine diphosphate; Adenosine triphosphate; an oxidized flavodoxin; a reduced flavodoxin; Carbon dioxide; Cytidine monophosphate; Cytidine triphosphate; D-Glyceraldehyde 3-phosphate; Dimethylallylpyrophosphate; FAD; Hydrogen Ion; Isopentenyl pyrophosphate; NADH; NADP; NADPH; Phosphate; Pyrophosphate; Water